Path2Models BMID000000141058: Aflatoxin biosynthesis
Organism: Burkholderia glumae (strain BGR1)
1 reaction and 5 genes.
The model assigns no subsystems; reactions are grouped by the KEGG pathway of their KEGG reaction, so a group may be only a fragment of its pathway. Arrows are two-way because the pipeline did not curate directions.

- H(+) + malonyl-CoA(5-) + ADP + phosphate <=> acetyl-CoA(4-) + ATP + bicarbonate in the intracellular. Acetyl-CoA:carbon-dioxide ligase (ADP-forming) (EC 6.4.1.2), encoded by bglu_1g05060 or bglu_1g05070 or bglu_1g23600 or bglu_2g08450 or bglu_2g13080.

Genes: bglu_1g05060, bglu_1g05070, bglu_1g23600, bglu_2g08450, bglu_2g13080